# Cobalamin transport and metabolism - Arachidicoccus ginsenosidivorans
KEGG pathway agi04980
Organism: Arachidicoccus ginsenosidivorans (Prokaryotes > Bacteria > Bacteroidota > Arachidicoccus)
Derived from the reference map by orthology, which does not show that the pathway is active here.
Class: Organismal Systems > Digestive system

## Interactions and regulation (reference wiring, genes placed by orthology)
  Key: -> activation, -| inhibition, => induced expression, =| repressed expression, --- binding, -+- dissociation, ..> indirect effect, -/- lost interaction, ... state change.
  FSB73_06430 [MMAB] -> Cob(II)alamin (binding/association)

## Genes
  FSB73_06430: cob(I)yrinic acid a,c-diamide adenosyltransferase [K00798; EC 2.5.1.17]
  FSB73_18580: 5-methyltetrahydrofolate--homocysteine methyltransferase [K00548; EC 2.1.1.13]
